# Terpenoid backbone biosynthesis - Paralichthys olivaceus (Japanese flounder)
KEGG pathway pov00900
Organism: Paralichthys olivaceus (Japanese flounder) (Eukaryotes > Animals > Fishes > other Teleostei)
Genes are placed on KEGG's reference pathway by orthology. The organism may not use every step.
Class: Metabolism > Metabolism of terpenoids and polyketides

## C5 isoprenoid biosynthesis, mevalonate pathway (module M00095, complete in this genome)
1. Acetyl-CoA <=> Acetoacetyl-CoA. 2 Acetyl-CoA <=> CoA + Acetoacetyl-CoA (R00238, EC 2.3.1.9). Catalysed by acetyl-CoA C-acetyltransferase: acat1 (109628272), acat2 (109635939).
2. Acetoacetyl-CoA + Acetyl-CoA => (S)-3-Hydroxy-3-methylglutaryl-CoA. (S)-3-Hydroxy-3-methylglutaryl-CoA + CoA <=> Acetyl-CoA + H2O + Acetoacetyl-CoA (R01978, EC 2.3.3.10). Catalysed by hydroxymethylglutaryl-CoA synthase: hmgcs1 (109646539), 109648088.
3. (S)-3-Hydroxy-3-methylglutaryl-CoA => (R)-Mevalonate. (R)-Mevalonate + CoA + 2 NADP+ <=> (S)-3-Hydroxy-3-methylglutaryl-CoA + 2 NADPH + 2 H+ (R02082, EC 1.1.1.34). Catalysed by hydroxymethylglutaryl-CoA reductase (NADPH): 109626244, hmgcr (109640161).
4. (R)-Mevalonate => (R)-5-Phosphomevalonate. ATP + (R)-Mevalonate <=> ADP + (R)-5-Phosphomevalonate (R02245, EC 2.7.1.36). Catalysed by mevalonate kinase: mvk (109638219).
5. (R)-5-Phosphomevalonate => (R)-5-Diphosphomevalonate. ATP + (R)-5-Phosphomevalonate <=> ADP + (R)-5-Diphosphomevalonate (R03245, EC 2.7.4.2). Catalysed by phosphomevalonate kinase: pmvk (109644352).
6. (R)-5-Diphosphomevalonate => Isopentenyl diphosphate. ATP + (R)-5-Diphosphomevalonate <=> ADP + Orthophosphate + Isopentenyl diphosphate + CO2 (R01121, EC 4.1.1.33). Catalysed by diphosphomevalonate decarboxylase: mvda (109636749).
7. Isopentenyl diphosphate <=> Dimethylallyl diphosphate (R01123, EC 5.3.3.2). Catalysed by isopentenyl-diphosphate Delta-isomerase: idi1 (109629674).

## C10-C20 isoprenoid biosynthesis, non-plant eukaryotes (module M00367, complete in this genome)
1. Dimethylallyl diphosphate + Isopentenyl diphosphate => Geranyl diphosphate. Dimethylallyl diphosphate + Isopentenyl diphosphate <=> Diphosphate + Geranyl diphosphate (R01658, EC 2.5.1.1). Catalysed by farnesyl diphosphate synthase: fdps (109632968); geranylgeranyl diphosphate synthase, type III: ggps1 (109642027).
2. Geranyl diphosphate + Isopentenyl diphosphate => trans,trans-Farnesyl diphosphate. Geranyl diphosphate + Isopentenyl diphosphate <=> Diphosphate + trans,trans-Farnesyl diphosphate (R02003, EC 2.5.1.10). Catalysed by farnesyl diphosphate synthase: fdps; geranylgeranyl diphosphate synthase, type III: ggps1.
3. trans,trans-Farnesyl diphosphate + Isopentenyl diphosphate => Geranylgeranyl diphosphate. trans,trans-Farnesyl diphosphate + Isopentenyl diphosphate <=> Diphosphate + Geranylgeranyl diphosphate (R02061, EC 2.5.1.29). Catalysed by geranylgeranyl diphosphate synthase, type III: ggps1.

## Further reactions
* trans,trans-Farnesyl diphosphate => ditrans,polycis-Polyprenyl diphosphate. trans,trans-Farnesyl diphosphate + n Isopentenyl diphosphate <=> ditrans,polycis-Polyprenyl diphosphate + n Diphosphate (R05556, EC 2.5.1.87). Catalysed by ditrans,polycis-polyprenyl diphosphate synthase: dhdds (109632991).
* trans,trans-Farnesyl diphosphate => all-trans-Decaprenyl diphosphate. trans,trans-Farnesyl diphosphate + 7 Isopentenyl diphosphate <=> all-trans-Decaprenyl diphosphate + 7 Diphosphate (R09249, EC 2.5.1.91). Catalysed by decaprenyl-diphosphate synthase subunit 1: pdss1 (109639621); decaprenyl-diphosphate synthase subunit 2: pdss2 (109627762).
* trans,trans-Farnesyl diphosphate => S-Farnesyl protein. trans,trans-Farnesyl diphosphate + Protein-cysteine <=> S-Farnesyl protein + Diphosphate (R09844, EC 2.5.1.58). Catalysed by protein farnesyltransferase subunit beta: fntb (109636082); protein farnesyltransferase/geranylgeranyltransferase type-1 subunit alpha: fnta (109625378).
* S-Farnesyl protein => Protein C-terminal S-farnesyl-L-cysteine. S-Farnesyl protein + H2O <=> Protein C-terminal S-farnesyl-L-cysteine + Peptide (R09845, EC 3.4.24.84). Catalysed by STE24 endopeptidase: zmpste24 (109627920); intramembrane prenyl-peptidase: rce1a (109642747), 109644482.
* Protein C-terminal S-farnesyl-L-cysteine => Protein C-terminal S-farnesyl-L-cysteine methyl ester. S-Adenosyl-L-methionine + Protein C-terminal S-farnesyl-L-cysteine <=> S-Adenosyl-L-homocysteine + Protein C-terminal S-farnesyl-L-cysteine methyl ester (R04496, EC 2.1.1.100). Catalysed by protein-S-isoprenylcysteine O-methyltransferase: icmt (109630969).
* Farnesylcysteine => 2-trans,6-trans-Farnesal. Farnesylcysteine + Oxygen + H2O <=> 2-trans,6-trans-Farnesal + L-Cysteine + Hydrogen peroxide (R09562, EC 1.8.3.5, 1.8.3.6). Catalysed by prenylcysteine oxidase / farnesylcysteine lyase: pcyox1 (109626079).

## Modules complete in this genome
* C10-C20 isoprenoid biosynthesis, non-plant eukaryotes (M00367)
* C5 isoprenoid biosynthesis, mevalonate pathway (M00095)
